# AALP_AA8G265100 targets

Organism: Arabis alpina
Source: PlantRegMap
Method: promoter motif matches that lie in conserved elements or pass the FunTFBS conservation filter

Targets with a functional binding site (FunTFBS) (1):
AALP_AA8G001000

Targets with a motif in a conserved element (23):
AALP_AA1G066500, AALP_AA1G335000, AALP_AA2G024300, AALP_AA2G025000, AALP_AA2G233600, AALP_AA2G258700, AALP_AA3G063400, AALP_AA3G133200, AALP_AA3G133300, AALP_AA3G263700, AALP_AA3G263800, AALP_AA4G109000, AALP_AA4G143000, AALP_AA4G169200, AALP_AA5G046900, AALP_AA5G178900, AALP_AA5G279600, AALP_AA6G010200, AALP_AA7G136100, AALP_AA8G006100, AALP_AA8G131400, AALP_AA8G473200, AALP_AA8G514100
